7-cyano-7-deazaguanine biosynthesis in Reyranella soli

Class: Purine metabolism. Proteins placed by automatic annotation (unreviewed entries).

Member: 6-carboxytetrahydropterin synthase (EC 4.1.2.50). Genes: ptpS (RSO01_52980, A0A512NGU8), RSO01_80060 (A0A512NPG2)
  7,8-dihydroneopterin 3'-triphosphate + H2O = 6-carboxy-5,6,7,8-tetrahydropterin + triphosphate + acetaldehyde + 2 H(+) [RHEA:27966]
